Pathway: Folate transport and metabolism - Luteibacter anthropi
KEGG pathway lanh04981
Organism: Luteibacter anthropi (Prokaryotes > Bacteria > other Gammaproteobacteria > Luteibacter)
Derived from the reference map by orthology, which does not show that the pathway is active here.
Class: Organismal Systems > Digestive system

## Genes
* KR767_04705: 5-formyltetrahydrofolate cyclo-ligase [K01934; EC 6.3.3.2]
* KR767_13180: dihydrofolate reductase [K00287; EC 1.5.1.3]
* KR767_11370: serine hydroxymethyltransferase [K00600; EC 2.1.2.1]
* KR767_13155: thymidylate synthase [K00560; EC 2.1.1.45]
* metH (KR767_13375): methionine synthase [K00548; EC 2.1.1.13]
* KR767_13380: homocysteine S-methyltransferase family protein [K00548; EC 2.1.1.13]
